Protein sumoylation in Aspergillus calidoustus

Class: Protein modification. Proteins placed by automatic annotation (unreviewed entries).

Other members. Genes: ASPCAL01151 (A0A0U5FQ18), ASPCAL06395 (A0A0U5G306), ASPCAL12598 (A0A0U5GDY4)
